LPS lipid A biosynthesis in Aeromonas salmonicida subsp. pectinolytica 34mel

Class: Bacterial outer membrane biogenesis. Proteins placed by automatic annotation (unreviewed entries).

Member: glucosamine-1-phosphate N-acetyltransferase (EC 2.3.1.157); UDP-N-acetylglucosamine diphosphorylase (EC 2.7.7.23). Genes: glmU (Asalp_44890, T0QXI9)
  alpha-D-glucosamine 1-phosphate + acetyl-CoA = N-acetyl-alpha-D-glucosamine 1-phosphate + CoA + H(+) [RHEA:13725]
  N-acetyl-alpha-D-glucosamine 1-phosphate + UTP + H(+) = UDP-N-acetyl-alpha-D-glucosamine + diphosphate [RHEA:13509]
Member: UDP-3-O-(3-hydroxymyristoyl)glucosamine N-acyltransferase (EC 2.3.1.191). Genes: lpxD (Asalp_13400, A0A2D1QDS0)
  a UDP-3-O-[(3R)-3-hydroxyacyl]-alpha-D-glucosamine + a (3R)-hydroxyacyl-[ACP] = a UDP-2-N,3-O-bis[(3R)-3-hydroxyacyl]-alpha-D-glucosamine + holo-[ACP] + H(+) [RHEA:53836]
Member: lipid-A-disaccharide synthase (EC 2.4.1.182). Genes: lpxB (Asalp_13430, T0PJD6)
  a lipid X + a UDP-2-N,3-O-bis[(3R)-3-hydroxyacyl]-alpha-D-glucosamine = a lipid A disaccharide + UDP + H(+) [RHEA:67828]
